One subsystem of AGORA2 Anaerotruncus colihominis ERR171260, a genome-scale metabolic model of Anaerotruncus colihominis ERR171260, version 2.01: 5 reactions and 11 genes.

reaction | equation | compartment | EC | gene rule | PMID
glutamate racemase | D-Glutamate <=> L-glutamate | cytosol | 5.1.1.3 | ERR171260.contigs.RAST.CDS.3788 | -
Glutamine Synthetase | ATP + L-glutamate + Ammonium => ADP + L-glutamine + H+ + phosphate | cytosol | 6.3.1.2 | (ERR171260.contigs.RAST.CDS.1049 or ERR171260.contigs.RAST.CDS.1524) or ERR171260.contigs.RAST.CDS.1055 | -
glutaminase | L-glutamine + H2O => L-glutamate + Ammonium | cytosol | 1.4.1.13, 1.4.7.1, 3.5.1.2, 3.5.1.38, 4.3.3.6, 6.3.4.2, 6.3.5.2, 6.3.5.4, 6.3.5.5 | ERR171260.contigs.RAST.CDS.2144 | -
glutamate dehydrogenase (NADP) | L-glutamate + H2O + NADP+ <=> 2-Oxoglutarate + H+ + NADPH + Ammonium | cytosol | 1.4.1.4 | ERR171260.contigs.RAST.CDS.1839 | -
L-Glutamate:NADP+ oxidoreductase (transaminating) | 2 L-glutamate + NADP+ <=> 2-Oxoglutarate + L-glutamine + H+ + NADPH | cytosol | 1.4.1.13 | (ERR171260.contigs.RAST.CDS.1018 or ERR171260.contigs.RAST.CDS.129 or ERR171260.contigs.RAST.CDS.2713) and (ERR171260.contigs.RAST.CDS.1053 or ERR171260.contigs.RAST.CDS.3938) | -

Subsystem: Glutamate metabolism